MapMan bin: Lipid metabolism > phytosterol biosynthesis > plant sterol pathway > sterol C-24 methyltransferase
Species: Dioscorea dumetorum
Database: MapMan bin assignment (PLAZA 5.0)
Identifier: 5.5.1.1
Parent bin: Lipid metabolism > phytosterol biosynthesis > plant sterol pathway

Genes assigned to this bin (9):
- DDU067G0008
- DDU801G0428
- DDU893G0005
- DDU273G0314
- DDU369G0007
- DDU421G0028
- DDU369G0006
- DDU801G0372
- DDU801G0137
